Ubiquinone biosynthesis in Sphingobium yanoikuyae ATCC 51230

Class: Cofactor biosynthesis. Proteins placed by automatic annotation (unreviewed entries).

Member: 4-hydroxybenzoate polyprenyltransferase (EC 2.5.1.39). Genes: ubiA (HMPREF9718_02174, K9CUP4)
  all-trans-octaprenyl diphosphate + 4-hydroxybenzoate = 4-hydroxy-3-(all-trans-octaprenyl)benzoate + diphosphate [RHEA:27782]
Member: 2-methoxy-6-polyprenyl-1,4-benzoquinol methylase (EC 2.1.1.201); demethylmenaquinone methyltransferase (EC 2.1.1.163). Genes: ubiE (HMPREF9718_02953, K9DD78)
  a 2-methoxy-6-(all-trans-polyprenyl)benzene-1,4-diol + S-adenosyl-L-methionine = a 5-methoxy-2-methyl-3-(all-trans-polyprenyl)benzene-1,4-diol + S-adenosyl-L-homocysteine + H(+) [RHEA:28286]
  a 2-demethylmenaquinol + S-adenosyl-L-methionine = a menaquinol + S-adenosyl-L-homocysteine + H(+) [RHEA:42640]
Member: 3-demethylubiquinol 3-O-methyltransferase (EC 2.1.1.64); 2-polyprenyl-6-hydroxyphenol methylase (EC 2.1.1.222). Genes: ubiG (HMPREF9718_01008, K9CXK0)
  a 3-demethylubiquinol + S-adenosyl-L-methionine = a ubiquinol + S-adenosyl-L-homocysteine + H(+) [RHEA:44380]
  a 3-(all-trans-polyprenyl)benzene-1,2-diol + S-adenosyl-L-methionine = a 2-methoxy-6-(all-trans-polyprenyl)phenol + S-adenosyl-L-homocysteine + H(+) [RHEA:31411]
Member: 3-demethoxyubiquinol 3-hydroxylase (EC 1.14.99.60). Genes: coq7 (HMPREF9718_02618, K9DC25)
  a 5-methoxy-2-methyl-3-(all-trans-polyprenyl)benzene-1,4-diol + AH2 + O2 = a 3-demethylubiquinol + A + H2O [RHEA:50908]
Other members. Genes: HMPREF9718_02952 (K9CTD9), HMPREF9718_02274 (K9CV15)
